Glycolysis in Acinetobacter baumannii ATCC 17978-VU

Genome GCF_001593425.2 (Gammaproteobacteria); 8 of 18 orthologous groups present.

- Pgi, Glucose-6-phosphate isomerase (COG0166; EC 5.3.1.9): AUO97_RS06880 (WP_000045501.1, 556 aa)
  alpha-D-glucose 6-phosphate = beta-D-fructose 6-phosphate
- RbsK, 6-phosphofructokinase, ribokinase family (COG0524; EC 2.7.1.11): AUO97_RS17445 (WP_000246666.1, 334 aa)
  beta-D-fructose 6-phosphate + ATP = beta-D-fructose 1,6-bisphosphate + ADP + H(+)
- Fba, Fructose bisphosphate aldolase, class II (COG0191; EC 4.1.2.13): AUO97_RS15285 (WP_001174011.1, 345 aa)
  beta-D-fructose 1,6-bisphosphate = D-glyceraldehyde 3-phosphate + dihydroxyacetone phosphate
- TpiA, Triosephosphate isomerase (COG0149; EC 5.3.1.1): AUO97_RS09085 (WP_000016939.1, 264 aa)
  D-glyceraldehyde 3-phosphate = dihydroxyacetone phosphate
- GapA, Glyceraldehyde-3-phosphate dehydrogenase (COG0057; EC 1.2.1.12): AUO97_RS01395 (WP_000031230.1, 485 aa), AUO97_RS13280 (WP_001188821.1, 341 aa)
  D-glyceraldehyde 3-phosphate + phosphate + NAD(+) = (2R)-3-phospho-glyceroyl phosphate + NADH + H(+)
- Pgk, 3-phosphoglycerate kinase (COG0126; EC 2.7.2.3): AUO97_RS15275 (WP_001011091.1, 395 aa)
  (2R)-3-phosphoglycerate + ATP = (2R)-3-phospho-glyceroyl phosphate + ADP
- GpmI, Phosphoglycerate mutase, BPG-independent (COG0696; EC 5.4.2.12): AUO97_RS08605 (WP_000128747.1, 515 aa)
  (2R)-2-phosphoglycerate = (2R)-3-phosphoglycerate
- Eno, Enolase (COG0148; EC 4.2.1.11): AUO97_RS17315 (WP_000078452.1, 429 aa)
  (2R)-2-phosphoglycerate = phosphoenolpyruvate + H2O
Not found in this genome: Glk (COG0837), Hxk (COG5026), OxdD (COG2140), PfkA (COG0205), Pfk2 (COG4809), Fba1 (COG3588), FbaB (COG1830), GpmA (COG0588), ApgM (COG3635), PykF (COG0469)
